Pentose phosphate pathway - Psychrosphaera ytuae
KEGG pathway psym00030
Organism: Psychrosphaera ytuae (Prokaryotes > Bacteria > other Gammaproteobacteria > Psychrosphaera)
The steps and any description are KEGG's general ones. This genome's genes are matched to them by orthology.
Class: Metabolism > Carbohydrate metabolism

Pentose phosphate pathway (Pentose phosphate cycle) (module M00004, complete in this genome)
(1) beta-D-Glucose 6-phosphate => D-Glucono-1,5-lactone 6-phosphate. beta-D-Glucose 6-phosphate + NADP+ <=> D-Glucono-1,5-lactone 6-phosphate + NADPH + H+ (R02736, EC 1.1.1.363, 1.1.1.49). Catalysed by glucose-6-phosphate 1-dehydrogenase: zwf (J1N51_02555). Alternatively: beta-D-Glucose 6-phosphate + NAD+ <=> D-Glucono-1,5-lactone 6-phosphate + NADH + H+ (R10907, EC 1.1.1.363). Catalysed by glucose-6-phosphate 1-dehydrogenase: zwf.
(2) D-Glucono-1,5-lactone 6-phosphate => 6-Phospho-D-gluconate. D-Glucono-1,5-lactone 6-phosphate + H2O <=> 6-Phospho-D-gluconate (R02035, EC 3.1.1.31). Catalysed by 6-phosphogluconolactonase: pgl (J1N51_02550).
(3) 6-Phospho-D-gluconate => D-Ribulose 5-phosphate. 6-Phospho-D-gluconate + NADP+ <=> D-Ribulose 5-phosphate + CO2 + NADPH + H+ (R01528, EC 1.1.1.44). Catalysed by 6-phosphogluconate dehydrogenase: gndA (J1N51_02505). Alternatively: 6-Phospho-D-gluconate + NAD+ <=> D-Ribulose 5-phosphate + CO2 + NADH + H+ (R10221, EC 1.1.1.343). Catalysed by 6-phosphogluconate dehydrogenase: gndA.
(4) D-Ribulose 5-phosphate <=> D-Xylulose 5-phosphate (R01529, EC 5.1.3.1). Catalysed by ribulose-phosphate 3-epimerase: rpe (J1N51_06910).
(5) From the product of step 3: D-Ribulose 5-phosphate <=> D-Ribose 5-phosphate. D-Ribose 5-phosphate <=> D-Ribulose 5-phosphate (R01056, EC 5.3.1.6). Catalysed by ribose 5-phosphate isomerase A: rpiA (J1N51_04410).
(6) D-Ribose 5-phosphate + D-Xylulose 5-phosphate <=> Sedoheptulose 7-phosphate + D-Glyceraldehyde 3-phosphate. Sedoheptulose 7-phosphate + D-Glyceraldehyde 3-phosphate <=> D-Ribose 5-phosphate + D-Xylulose 5-phosphate (R01641, EC 2.2.1.1). Catalysed by transketolase: tkt (J1N51_14080).
(7) Sedoheptulose 7-phosphate + D-Glyceraldehyde 3-phosphate <=> D-Erythrose 4-phosphate + D-Fructose 6-phosphate (R08575, EC 2.2.1.2). Catalysed by transaldolase: tal (J1N51_06315).
(8) D-Erythrose 4-phosphate + D-Xylulose 5-phosphate <=> D-Fructose 6-phosphate + D-Glyceraldehyde 3-phosphate. D-Fructose 6-phosphate + D-Glyceraldehyde 3-phosphate <=> D-Erythrose 4-phosphate + D-Xylulose 5-phosphate (R01067, EC 2.2.1.1). Catalysed by transketolase: tkt.
(9) D-Fructose 6-phosphate <=> alpha-D-Glucose 6-phosphate. alpha-D-Glucose 6-phosphate <=> D-Fructose 6-phosphate (R13199, EC 5.3.1.9). Catalysed by glucose-6-phosphate isomerase: pgi (J1N51_06320).
(10) alpha-D-Glucose 6-phosphate <=> beta-D-Glucose 6-phosphate (R02739, EC 5.3.1.9). Catalysed by glucose-6-phosphate isomerase: pgi.

Entner-Doudoroff pathway, glucose-6P => glyceraldehyde-3P + pyruvate (module M00008, complete in this genome)
(1) beta-D-Glucose 6-phosphate => D-Glucono-1,5-lactone 6-phosphate. Reaction R02736 (zwf), as in step 1 of module M00004.
(2) D-Glucono-1,5-lactone 6-phosphate => 6-Phospho-D-gluconate. Reaction R02035 (pgl), as in step 2 of module M00004.
(3) 6-Phospho-D-gluconate => 2-Dehydro-3-deoxy-6-phospho-D-gluconate. 6-Phospho-D-gluconate <=> 2-Dehydro-3-deoxy-6-phospho-D-gluconate + H2O (R02036, EC 4.2.1.12). Catalysed by phosphogluconate dehydratase: J1N51_02545.
(4) 2-Dehydro-3-deoxy-6-phospho-D-gluconate <=> D-Glyceraldehyde 3-phosphate + Pyruvate (R05605, EC 4.1.2.14). Catalysed by 2-dehydro-3-deoxyphosphogluconate aldolase / (4S)-4-hydroxy-2-oxoglutarate aldolase: J1N51_02535.

Further reactions
D-Fructose 1,6-bisphosphate <=> D-Glyceraldehyde 3-phosphate. D-Fructose 1,6-bisphosphate <=> Glycerone phosphate + D-Glyceraldehyde 3-phosphate (R01068, EC 4.1.2.13). Catalysed by fructose-bisphosphate aldolase, class II: J1N51_14110.
D-Ribose 5-phosphate <=> 5-Phospho-alpha-D-ribose 1-diphosphate. ATP + D-Ribose 5-phosphate <=> AMP + 5-Phospho-alpha-D-ribose 1-diphosphate (R01049, EC 2.7.6.1). Catalysed by ribose-phosphate pyrophosphokinase: J1N51_02930.
D-Xylulose 5-phosphate => D-Glyceraldehyde 3-phosphate. D-Xylulose 5-phosphate + Orthophosphate <=> Acetyl phosphate + D-Glyceraldehyde 3-phosphate + H2O (R01621, EC 4.1.2.9). Catalysed by xylulose-5-phosphate/fructose-6-phosphate phosphoketolase: J1N51_03400.
D-Fructose 1,6-bisphosphate => D-Fructose 6-phosphate. D-Fructose 1,6-bisphosphate + H2O <=> D-Fructose 6-phosphate + Orthophosphate (R00762, EC 3.1.3.11). Catalysed by fructose-1,6-bisphosphatase I: J1N51_06985.
alpha-D-Glucose 6-phosphate <=> beta-D-Fructose 6-phosphate (R02740, EC 5.3.1.9). Catalysed by glucose-6-phosphate isomerase: pgi.
alpha-D-Ribose 1-phosphate <=> D-Ribose 5-phosphate (R01057, EC 5.4.2.2, 5.4.2.7). Catalysed by phosphoglucomutase: J1N51_02035; phosphopentomutase: J1N51_01230.
2-Deoxy-D-ribose 1-phosphate <=> 2-Deoxy-D-ribose 5-phosphate (R02749, EC 5.4.2.7). Catalysed by phosphopentomutase: J1N51_01230.
2-Deoxy-D-ribose 5-phosphate <=> D-Glyceraldehyde 3-phosphate. 2-Deoxy-D-ribose 5-phosphate <=> D-Glyceraldehyde 3-phosphate + Acetaldehyde (R01066, EC 4.1.2.4). Catalysed by deoxyribose-phosphate aldolase: deoC (J1N51_01295).

Modules complete in this genome
Pentose phosphate pathway (Pentose phosphate cycle) (M00004)
PRPP biosynthesis, ribose-5P => PRPP (M00005)
Pentose phosphate pathway, oxidative phase, glucose-6P => ribulose-5P (M00006)
Pentose phosphate pathway, non-oxidative phase, fructose-6P => ribose-5P (M00007)
Entner-Doudoroff pathway, glucose-6P => glyceraldehyde-3P + pyruvate (M00008)
